Fatty acid biosynthesis in unclassified Clostridiales 1 (metagenomic species pangenome msp_1082)
Subsystem of Gut microbiome atlas model msp_1082, a genome-scale metabolic model of unclassified Clostridiales 1 (metagenomic species pangenome msp_1082). It holds 17 reactions.
The model file names no subsystems; reactions are grouped by the subsystem or pathway that their identifiers have in BiGG, VMH, KEGG or MetaCyc, so a group may be only a fragment of its pathway.

reaction | equation | compartment | EC | gene rule | PMID
rxn00533: Acetyl-CoA:carbon-dioxide ligase (ADP-forming) | ATP + Acetyl-CoA + H2CO3 <=> ADP + Phosphate + H+ + Malonyl-CoA | cytosol | 6.4.1.2 | - | -
rxn00947: Palmitate:CoA ligase (AMP-forming) | ATP + CoA + H+ + Palmitate => PPi + AMP + Palmitoyl-CoA | cytosol | 6.2.1.3 | - | -
rxn05339: (3R)-3-Hydroxybutanoyl-[acyl-carrier protein]:NADP+ oxidoreductase | NADP + (R)-3-Hydroxybutanoyl-[acyl-carrier protein] <=> NADPH + H+ + Acetoacetyl-ACP | cytosol | 1.1.1.100, 2.3.1.85, 2.3.1.86 | - | -
rxn05343: Octanoyl-[acyl-carrier protein]:malonyl-[acyl-carrier-protein] | H+ + Octanoyl-ACP + Malonyl-acyl-carrierprotein- => CO2 + 3-oxodecanoyl-acp + ACP | cytosol | 2.3.1.41, 2.3.1.85, 2.3.1.86, 2.3.1.179, 2.3.1.180 | - | -
rxn05338: (3R)-3-Hydroxydecanoyl-[acyl-carrier-protein]:NADP+ oxidoreductase | NADPH + H+ + 3-oxodecanoyl-acp => NADP + (R)-3-Hydroxydecanoyl-[acyl-carrier protein] | cytosol | 1.1.1.100, 2.3.1.85, 2.3.1.86 | - | -
rxn05344: Tetradecanoyl-[acyl-carrier protein]:malonyl-[acyl-carrier-protein] | H+ + Myristoyl-ACP + Malonyl-acyl-carrierprotein- => CO2 + 3-oxohexadecanoyl-acp + ACP | cytosol | 2.3.1.41, 2.3.1.85, 2.3.1.86, 2.3.1.179, 2.3.1.180 | - | -
rxn05336: (3R)-3-Hydroxypalmitoyl-[acyl-carrier-protein]:NADP+ oxidoreductase | NADPH + H+ + 3-oxohexadecanoyl-acp => NADP + R-3-hydroxypalmitoyl-acyl-carrierprotein- | cytosol | 1.1.1.100, 2.3.1.85, 2.3.1.86 | - | -
rxn05345: dodecanoyl-[acyl-carrier-protein]:malonyl-[acyl-carrier-protein] | H+ + Dodecanoyl-ACP + Malonyl-acyl-carrierprotein- => CO2 + 3-oxotetradecanoyl-acp + ACP | cytosol | 2.3.1.41, 2.3.1.85, 2.3.1.86, 2.3.1.179, 2.3.1.180 | - | -
rxn05342: (3R)-3-Hydroxytetradecanoyl-[acyl-carrier-protein]:NADP+ | NADPH + H+ + 3-oxotetradecanoyl-acp => NADP + HMA | cytosol | 1.1.1.100, 2.3.1.85, 2.3.1.86 | - | -
rxn05346: butyryl-[acyl-carrier protein]:malonyl-[acyl-carrier-protein] | H+ + Butyryl-ACP + Malonyl-acyl-carrierprotein- => CO2 + 3-Oxohexanoyl-[acp] + ACP | cytosol | 2.3.1.41, 2.3.1.85, 2.3.1.86, 2.3.1.179, 2.3.1.180 | - | -
rxn05337: (3R)-3-Hydroxyhexanoyl-[acyl-carrier-protein]:NADP+ oxidoreductase | NADPH + H+ + 3-Oxohexanoyl-[acp] => NADP + D-3-Hydroxyhexanoyl-[acp] | cytosol | 1.1.1.100, 2.3.1.85, 2.3.1.86 | - | -
rxn05347: Acyl-[acyl-carrier-protein]:malonyl-[acyl-carrier-protein] | H+ + Malonyl-acyl-carrierprotein- + Acetyl-ACP => CO2 + Acetoacetyl-ACP + ACP | cytosol | 2.3.1.41, 2.3.1.85, 2.3.1.86, 2.3.1.179, 2.3.1.180 | - | -
rxn05348: Decanoyl-[acyl-carrier protein]:malonyl-[acyl-carrier-protein] | H+ + Decanoyl-ACP + Malonyl-acyl-carrierprotein- => CO2 + 3-oxododecanoyl-acp + ACP | cytosol | 2.3.1.41, 2.3.1.85, 2.3.1.86, 2.3.1.179, 2.3.1.180 | - | -
rxn05340: (3R)-3-Hydroxydodecanoyl-[acyl-carrier-protein]:NADP+ oxidoreductase | NADPH + H+ + 3-oxododecanoyl-acp => NADP + D-3-Hydroxydodecanoyl-[acp] | cytosol | 1.1.1.100, 2.3.1.85, 2.3.1.86 | - | -
rxn05350: hexanoyl-[acyl-carrier protein]:malonyl-[acyl-carrier-protein] | H+ + Hexanoyl-ACP + Malonyl-acyl-carrierprotein- => CO2 + 3-oxooctanoyl-acp + ACP | cytosol | 2.3.1.41, 2.3.1.85, 2.3.1.86, 2.3.1.179, 2.3.1.180 | - | -
rxn05341: (3R)-3-Hydroxyoctanoyl-[acyl-carrier-protein]:NADP+ oxidoreductase | NADPH + H+ + 3-oxooctanoyl-acp => NADP + (R)-3-Hydroxyoctanoyl-[acyl-carrier protein] | cytosol | 1.1.1.100, 2.3.1.85, 2.3.1.86 | - | -
rxn07577: 3oxoacyl-acp reductase (c18:0) | NADPH + H+ + 3-Oxostearoyl-[acp] => NADP + 3-Hydroxystearoyl-[acp] | cytosol | 1.1.1.100 | - | -